Bacterial secretion system - Agrobacterium rubi
KEGG pathway arui03070
Organism: Agrobacterium rubi (Prokaryotes > Bacteria > Alphaproteobacteria > Agrobacterium)
The steps and any description are KEGG's general ones. This genome's genes are matched to them by orthology.
Class: Environmental Information Processing > Membrane transport

[Genes]
- G6M88_01755: protein translocase subunit SecDF [K12257]
- secE (G6M88_13190): preprotein translocase subunit SecE [K03073]
- secG (G6M88_00080): preprotein translocase subunit SecG [K03075]
- G6M88_03330: hypothetical protein [K03076]
- secY (G6M88_13375): preprotein translocase subunit SecY [K03076]
- yajC (G6M88_01760): preprotein translocase subunit YajC [K03210]
- yidC (G6M88_09250): membrane protein insertase YidC [K03217]
- secA (G6M88_21505): preprotein translocase subunit SecA [K03070; EC 7.4.2.8]
- ftsY (G6M88_07185): signal recognition particle-docking protein FtsY [K03110]
- secB (G6M88_07565): protein-export chaperone SecB [K03071]
- ffh (G6M88_07165): signal recognition particle protein [K03106; EC 3.6.5.4]
- G6M88_14265: twin-arginine translocase TatA/TatE family subunit [K03116]
- tatB (G6M88_14270): twin-arginine translocase subunit TatB [K03117]
- tatC (G6M88_14275): twin-arginine translocase subunit TatC [K03118]
- G6M88_25140: type IV secretion system lytic transglycosylase VirB1 [K03194]
- G6M88_25145: pilin major subunit VirB2 [K03197]
- G6M88_25150: type IV secretion system protein VirB3 [K03198]
- G6M88_25160: pilin minor subunit VirB5 [K03200]
- G6M88_25170: type IV secretion system lipoprotein VirB7 [K03202]
- virB9 (G6M88_25180): P-type conjugative transfer protein VirB9 [K03204]
- G6M88_25165: type IV secretion system protein [K03201]
- G6M88_25175: type IV secretion system protein VirB8 [K03203]
- virB10 (G6M88_25185): type IV secretion system protein VirB10 [K03195]
- virB4 (G6M88_25155): type IV secretion/conjugal transfer ATPase VirB4 [K03199; EC 7.4.2.8]
- virB11 (G6M88_25190): P-type DNA transfer ATPase VirB11 [K03196; EC 7.4.2.8]
- traG (G6M88_22730): Ti-type conjugative transfer system protein TraG [K03205; EC 7.4.2.8]
- traG (G6M88_24950): Ti-type conjugative transfer system protein TraG [K03205; EC 7.4.2.8]
- virD4 (G6M88_25225): type IV secretion system ATPase VirD4 [K03205; EC 7.4.2.8]
- tssI (G6M88_00620): type VI secretion system tip protein VgrG [K11904]
- tssI (G6M88_20795): type VI secretion system tip protein VgrG [K11904]
- tssI (G6M88_21915): type VI secretion system tip protein VgrG [K11904]
- G6M88_20615: type VI secretion system tube protein Hcp [K11903]
- tssM (G6M88_20550): type VI secretion system membrane subunit TssM [K11891]
- tssL (G6M88_20555): type VI secretion system protein TssL [K11892]
- tssH (G6M88_20610): type VI secretion system ATPase TssH [K11907]
